# Protein homeostasis > ubiquitin-proteasome system > ubiquitin-fold protein conjugation > Cullin-based ubiquitylation complexes > CUL3-BTB E3 ubiquitin ligase complexes > BTB/POZ substrate adaptor activities > substate adaptor (LRB)

Organism: Lotus japonicus
Source: MapMan bin assignment (PLAZA 5.0)

Genes assigned to this bin (11):
- Lj3g0011863
- Lj3g0010844
- LjContig00095g0007864
- Lj1g0002843
- Lj3g0019442
- Lj3g0002237
- Lj3g0012829
- Lj3g0000738
- Lj3g0017380
- Lj3g0025863
- Lj3g0026639

Identifier: 19.2.2.8.2.2.2
Parent bin: Protein homeostasis > ubiquitin-proteasome system > ubiquitin-fold protein conjugation > Cullin-based ubiquitylation complexes > CUL3-BTB E3 ubiquitin ligase complexes > BTB/POZ substrate adaptor activities
